One subsystem of EMBL GEMs Streptacidiphilus melanogenes NBRC 103184, a genome-scale metabolic model of Streptacidiphilus melanogenes NBRC 103184: 3 reactions and 2 genes.
The model file names no subsystems; reactions are grouped by the subsystem or pathway that their identifiers have in BiGG, VMH, KEGG or MetaCyc, so a group may be only a fragment of its pathway.

1. Ribitol transport in via proton symporter
   H+ [extracellular space] + Ribitol [extracellular space] => H+ [cytosol] + Ribitol [cytosol]

2. Ribitol dehydrogenase, EC 1.1.1.56
   NAD+ + Ribitol <=> H+ + NADH + D-Ribulose  (cytosol)
   Genes: WP_042381591.1

3. RBK Dr, EC 2.7.1.16, 2.7.1.47
   ATP + D-Ribulose => ADP + H+ + D-Ribulose 5-phosphate  (cytosol)
   Genes: WP_084725365.1

Genes: WP_084725365.1, WP_042381591.1

Subsystem: Pentose and glucuronate interconversions